Folate biosynthesis - Trichlorobacter lovleyi
KEGG pathway glo00790
Organism: Trichlorobacter lovleyi (Prokaryotes > Bacteria > Thermodesulfobacteriota > Trichlorobacter)
Derived from the reference map by orthology, which does not show that the pathway is active here.
Class: Metabolism > Metabolism of cofactors and vitamins

PreQ1 biosynthesis, GTP => 7-Aminomethyl-7-deazaguanine (module M00988, complete in this genome)
Step 1: GTP => Formamidopyrimidine nucleoside triphosphate. GTP + H2O <=> Formamidopyrimidine nucleoside triphosphate (R00428, EC 3.5.4.16). Catalysed by GTP cyclohydrolase IB: Glov_0457.
Step 2: Formamidopyrimidine nucleoside triphosphate => 2,5-Diaminopyrimidine nucleoside triphosphate. Formamidopyrimidine nucleoside triphosphate + H2O <=> 2,5-Diaminopyrimidine nucleoside triphosphate + Formate (R05046, EC 3.5.4.16). Catalysed by GTP cyclohydrolase IB: Glov_0457.
Step 3: 2,5-Diaminopyrimidine nucleoside triphosphate <=> 2,5-Diamino-6-(5'-triphosphoryl-3',4'-trihydroxy-2'-oxopentyl)-amino-4-oxopyrimidine (R05048, EC 3.5.4.16). Catalysed by GTP cyclohydrolase IB: Glov_0457.
Step 4: 2,5-Diamino-6-(5'-triphosphoryl-3',4'-trihydroxy-2'-oxopentyl)-amino-4-oxopyrimidine => 7,8-Dihydroneopterin 3'-triphosphate. 7,8-Dihydroneopterin 3'-triphosphate + H2O <=> 2,5-Diamino-6-(5'-triphosphoryl-3',4'-trihydroxy-2'-oxopentyl)-amino-4-oxopyrimidine (R04639, EC 3.5.4.16). Catalysed by GTP cyclohydrolase IB: Glov_0457.
Step 5: 7,8-Dihydroneopterin 3'-triphosphate => 6-Carboxy-5,6,7,8-tetrahydropterin. 7,8-Dihydroneopterin 3'-triphosphate + H2O <=> 6-Carboxy-5,6,7,8-tetrahydropterin + Acetaldehyde + Triphosphate (R09959, EC 4.1.2.50). Catalysed by 6-pyruvoyltetrahydropterin/6-carboxytetrahydropterin synthase: Glov_1845.
Step 6: 6-Carboxy-5,6,7,8-tetrahydropterin => 7-Carboxy-7-carbaguanine. 6-Carboxy-5,6,7,8-tetrahydropterin <=> 7-Carboxy-7-carbaguanine + Ammonia (R10002, EC 4.3.99.3). Catalysed by 7-carboxy-7-deazaguanine synthase: Glov_1846.
Step 7: 7-Carboxy-7-carbaguanine => 7-Cyano-7-carbaguanine. 2 ATP + Ammonia + 7-Carboxy-7-carbaguanine <=> 2 AMP + 2 Diphosphate + 7-Cyano-7-carbaguanine (R09978, EC 6.3.4.20). Catalysed by 7-cyano-7-deazaguanine synthase: Glov_1207.
Step 8: 7-Cyano-7-carbaguanine => 7-Aminomethyl-7-carbaguanine. 7-Aminomethyl-7-carbaguanine + 2 NADP+ <=> 7-Cyano-7-carbaguanine + 2 NADPH + 2 H+ (R07605, EC 1.7.1.13). Catalysed by 7-cyano-7-deazaguanine reductase: Glov_0653.

Tetrahydrofolate biosynthesis, GTP => THF (module M00126, partly present)
Step 1: GTP => Formamidopyrimidine nucleoside triphosphate. Reaction R00428 (Glov_0457), as in step 1 of module M00988.
Step 2: Formamidopyrimidine nucleoside triphosphate => 2,5-Diaminopyrimidine nucleoside triphosphate. Reaction R05046 (Glov_0457), as in step 2 of module M00988.
Step 3: 2,5-Diaminopyrimidine nucleoside triphosphate => 2,5-Diamino-6-(5'-triphosphoryl-3',4'-trihydroxy-2'-oxopentyl)-amino-4-oxopyrimidine. Reaction R05048 (Glov_0457), as in step 3 of module M00988.
Step 4: 2,5-Diamino-6-(5'-triphosphoryl-3',4'-trihydroxy-2'-oxopentyl)-amino-4-oxopyrimidine => 7,8-Dihydroneopterin 3'-triphosphate. Reaction R04639 (Glov_0457), as in step 4 of module M00988.
Step 5: 7,8-Dihydroneopterin 3'-triphosphate => Dihydroneopterin phosphate. Reaction R04638. No gene is listed for this step.
Step 6: Dihydroneopterin phosphate => 7,8-Dihydroneopterin. Reaction R04621. No gene is listed for this step.
  Alternative to steps 5-6: 7,8-Dihydroneopterin 3'-triphosphate => 7,8-Dihydroneopterin. 7,8-Dihydroneopterin 3'-triphosphate + 3 H2O <=> 7,8-Dihydroneopterin + 3 Orthophosphate (R04620, EC 3.1.3.1). Catalysed by alkaline phosphatase: Glov_0596.
Step 7: 7,8-Dihydroneopterin => 6-(Hydroxymethyl)-7,8-dihydropterin. Reaction R03504. No gene is listed for this step.
Step 8: 6-(Hydroxymethyl)-7,8-dihydropterin => 6-Hydroxymethyl-7,8-dihydropterin diphosphate. ATP + 6-(Hydroxymethyl)-7,8-dihydropterin <=> AMP + 6-Hydroxymethyl-7,8-dihydropterin diphosphate (R03503, EC 2.7.6.3). Catalysed by 2-amino-4-hydroxy-6-hydroxymethyldihydropteridine diphosphokinase: Glov_0375.
Step 9: From the product of step 7: 6-(Hydroxymethyl)-7,8-dihydropterin => Dihydropteroate. 6-(Hydroxymethyl)-7,8-dihydropterin + 4-Aminobenzoate <=> Dihydropteroate + H2O (R03066, EC 2.5.1.15). Catalysed by dihydropteroate synthase: Glov_2523.
Step 10: From the product of step 8: 6-Hydroxymethyl-7,8-dihydropterin diphosphate => Dihydropteroate. 6-Hydroxymethyl-7,8-dihydropterin diphosphate + 4-Aminobenzoate <=> Diphosphate + Dihydropteroate (R03067, EC 2.5.1.15). Catalysed by dihydropteroate synthase: Glov_2523.
Step 11: Dihydropteroate => Dihydrofolate. ATP + Dihydropteroate + L-Glutamate <=> ADP + Orthophosphate + Dihydrofolate (R02237, EC 6.3.2.12, 6.3.2.17). Catalysed by dihydrofolate synthase / folylpolyglutamate synthase: Glov_1236.
Step 12: Dihydrofolate <=> Tetrahydrofolate. Reaction R00936 or R00939. No gene is listed for this step.

Molybdenum cofactor biosynthesis, GTP => molybdenum cofactor (module M00880, partly present)
Step 1: GTP => (8S)-3',8-Cyclo-7,8-dihydroguanosine 5'-triphosphate. GTP + S-Adenosyl-L-methionine + Reduced acceptor <=> (8S)-3',8-Cyclo-7,8-dihydroguanosine 5'-triphosphate + 5'-Deoxyadenosine + L-Methionine + Acceptor (R09394, EC 4.1.99.22). Catalysed by GTP 3',8-cyclase: Glov_0892, Glov_1159.
Step 2: (8S)-3',8-Cyclo-7,8-dihydroguanosine 5'-triphosphate => Precursor Z. (8S)-3',8-Cyclo-7,8-dihydroguanosine 5'-triphosphate + H2O <=> Precursor Z + Diphosphate (R11372, EC 4.6.1.17). Catalysed by cyclic pyranopterin monophosphate synthase: Glov_0928.
Step 3: Precursor Z => Molybdopterin. Precursor Z + 2 Thiocarboxy-[sulfur-carrier protein] <=> Molybdopterin + 2 Sulfur-carrier protein (R09395, EC 2.8.1.12). Catalysed by molybdopterin synthase catalytic subunit: Glov_0908.
Step 4: Molybdopterin => Adenylated molybdopterin. Reaction R09726. No gene is listed for this step.
Step 5: Adenylated molybdopterin => Molybdoenzyme molybdenum cofactor. Adenylated molybdopterin + Molybdate <=> Molybdoenzyme molybdenum cofactor + AMP + H2O (R09735, EC 2.10.1.1). Catalysed by molybdopterin molybdotransferase: Glov_0210, Glov_0893, Glov_3585.

Further reactions
  GTP => 2,5-Diamino-6-(5-phospho-D-ribosylamino)pyrimidin-4(3H)-one. GTP + 4 H2O <=> Formate + 2,5-Diamino-6-(5-phospho-D-ribosylamino)pyrimidin-4(3H)-one + 2 Orthophosphate (R00425, EC 3.5.4.25). Catalysed by 3,4-dihydroxy 2-butanone 4-phosphate synthase / GTP cyclohydrolase II: Glov_0881, Glov_1289, Glov_1751.
  7,8-Dihydroneopterin 3'-triphosphate => 6-Pyruvoyltetrahydropterin. 7,8-Dihydroneopterin 3'-triphosphate <=> 6-Pyruvoyltetrahydropterin + Triphosphate (R04286, EC 4.2.3.12). Catalysed by 6-pyruvoyltetrahydropterin/6-carboxytetrahydropterin synthase: Glov_1845.
  4-(beta-D-Ribofuranosyl)aniline 5'-phosphate + 6-Hydroxymethyl-7,8-dihydropterin diphosphate => N-[(7,8-Dihydropterin-6-yl)methyl]-4-(beta-D-ribofuranosyl)aniline 5'-phosphate. 6-Hydroxymethyl-7,8-dihydropterin diphosphate + 4-(beta-D-Ribofuranosyl)aniline 5'-phosphate <=> N-[(7,8-Dihydropterin-6-yl)methyl]-4-(beta-D-ribofuranosyl)aniline 5'-phosphate + Diphosphate (R10339, EC 2.5.1.105). Catalysed by 7,8-dihydropterin-6-yl-methyl-4-(beta-D-ribofuranosyl)aminobenzene 5'-phosphate synthase: Glov_3463.
  Tetrahydrofolate <=> THF-L-glutamate. ATP + Tetrahydrofolate + L-Glutamate <=> ADP + Orthophosphate + THF-L-glutamate (R00942, EC 6.3.2.17). Catalysed by dihydrofolate synthase / folylpolyglutamate synthase: Glov_1236.
  Molybdoenzyme molybdenum cofactor => Guanylyl molybdenum cofactor. Molybdoenzyme molybdenum cofactor + GTP <=> Guanylyl molybdenum cofactor + Diphosphate (R11581, EC 2.7.7.77). Catalysed by molybdenum cofactor guanylyltransferase: Glov_0909, Glov_1157.
  Chorismate => 4-Amino-4-deoxychorismate. Chorismate + L-Glutamine <=> 4-Amino-4-deoxychorismate + L-Glutamate (R01716, EC 2.6.1.85). Catalysed by para-aminobenzoate synthetase / 4-amino-4-deoxychorismate lyase: Glov_0163.
  4-Amino-4-deoxychorismate => 4-Aminobenzoate. 4-Amino-4-deoxychorismate <=> 4-Aminobenzoate + Pyruvate (R05553, EC 4.1.3.38). Catalysed by para-aminobenzoate synthetase / 4-amino-4-deoxychorismate lyase: Glov_0163.
  THF-polyglutamate <=> THF-polyglutamate. ATP + THF-polyglutamate(n) + L-Glutamate <=> ADP + Orthophosphate + THF-polyglutamate(n+1) (R04241, EC 6.3.2.17). Catalysed by dihydrofolate synthase / folylpolyglutamate synthase: Glov_1236.

Compounds on the reference map, across all species
GTP; Tetrahydrofolate; 5-Phospho-alpha-D-ribose 1-diphosphate; 4-Hydroxybenzoate; Chorismate; Glycolaldehyde; Dihydrobiopterin; Tetrahydrobiopterin; Dihydrofolate; Folate; 4-Aminobenzoate; Sepiapterin; Dihydropteroate; 5,6,7,8-Tetrahydromethanopterin; 6-(Hydroxymethyl)-7,8-dihydropterin; 2,5-Diamino-6-(5-phospho-D-ribosylamino)pyrimidin-4(3H)-one; Pyrimidodiazepine; 7,8-Dihydrobiopterin; THF-polyglutamate; 6-Pyruvoyltetrahydropterin; 6-Lactoyl-5,6,7,8-tetrahydropterin; 6-Hydroxymethyl-7,8-dihydropterin diphosphate; 7,8-Dihydroneopterin; 7,8-Dihydroneopterin 3'-triphosphate; Formamidopyrimidine nucleoside triphosphate; 2,5-Diaminopyrimidine nucleoside triphosphate; Molybdopterin; Dihydroneopterin phosphate; Neopterin; 7,8-Dihydromethanopterin; 2,5-Diamino-6-(5'-triphosphoryl-3',4'-trihydroxy-2'-oxopentyl)-amino-4-oxopyrimidine; Biopterin; THF-L-glutamate; 4-Amino-4-deoxychorismate; 4a-Hydroxytetrahydrobiopterin; 7-Cyano-7-carbaguanine; 7-Aminomethyl-7-carbaguanine; Molybdoenzyme molybdenum cofactor; Precursor Z; Tetrahydrosarcinapterin; Adenylated molybdopterin; Guanylyl molybdenum cofactor; 6-Carboxy-5,6,7,8-tetrahydropterin; 7-Carboxy-7-carbaguanine; L-threo-Tetrahydrobiopterin; 4-(beta-D-Ribofuranosyl)aniline 5'-phosphate; N-[(7,8-Dihydropterin-6-yl)methyl]-4-(beta-D-ribofuranosyl)aniline 5'-phosphate; 7,8-Dihydroneopterin 2'-phosphate; 7,8-Dihydroneopterin 2',3'-cyclic phosphate; 5,6,7,8-Tetrahydromonapterin; 7,8-Dihydromonapterin; 7,8-Dihydroxanthopterin; 7,8-Dihydromonapterin 3'-triphosphate; 4-(beta-D-Ribofuranosyl)phenol 5'-phosphate; (8S)-3',8-Cyclo-7,8-dihydroguanosine 5'-triphosphate; Cytidylyl molybdenum cofactor; Thio-molybdenum cofactor; 6-(1'-Hydroxy-2'-oxopropyl)-tetrahydropterin

Modules complete in this genome
  PreQ1 biosynthesis, GTP => 7-Aminomethyl-7-deazaguanine (M00988)

Related pathways
  Purine metabolism; Benzoate degradation; Phenylalanine, tyrosine and tryptophan biosynthesis; One carbon pool by folate; Methane metabolism
